Non-phosphorylated Entner-Doudoroff pathway in Mesotoga prima MesG1.Ag.4.2

Genome GCF_000147715.2 (Thermotogota); 8 of 11 orthologous groups present.

- Gdh, Glucose 1-dehydrogenase (COG1063; EC 1.1.1.47): THEBA_RS04585 (WP_014730641.1, 348 aa), THEBA_RS06455 (WP_006486629.1, 317 aa), THEBA_RS11180 (WP_014731633.1, 351 aa), THEBA_RS12940 (WP_014731910.1, 342 aa)
  (1) D-glucose + NADP(+) = D-glucono-1,5-lactone + NADPH + H(+). (2) D-glucose + NAD(+) = D-glucono-1,5-lactone + NADH + H(+)
- Gnl, Gluconolactonase (COG3386; EC 3.1.1.17): THEBA_RS12340 (WP_014731821.1, 660 aa)
  D-glucono-1,5-lactone + H2O = D-gluconate + H(+)
- GntF, Gluconate kinase (COG1070; EC 2.7.1.12): THEBA_RS00855 (WP_014730060.1, 485 aa), THEBA_RS07055 (WP_014731028.1, 491 aa), THEBA_RS08970 (WP_014731270.1, 469 aa), THEBA_RS11110 (WP_014731619.1, 507 aa), THEBA_RS12080 (WP_014731782.1, 503 aa), THEBA_RS12535 (WP_014731855.1, 452 aa), THEBA_RS12680 (WP_014731870.1, 506 aa), THEBA_RS12910 (WP_014731904.1, 509 aa)
  D-gluconate + ATP = 6-phospho-D-gluconate + ADP + H(+)
- Gad, Gluconate dehydratase (COG4948; EC 4.2.1.39): THEBA_RS12115 (WP_014731786.1, 344 aa)
  D-gluconate = 2-dehydro-3-deoxy-D-gluconate + H2O
- CutA, Glyceraldehyde dehydrogenase large chain (COG1529; EC 1.2.99.8): THEBA_RS04730 (WP_014730659.1, 770 aa), THEBA_RS06660 (WP_014730976.1, 804 aa), THEBA_RS13480 (WP_014731990.1, 768 aa)
  D-glyceraldehyde + A + H2O = (R)-glycerate + AH2 + H(+)
- CutB, Glyceraldehyde dehydrogenase medium chain (COG1319; EC 1.2.99.8): THEBA_RS04740 (WP_014730660.1, 278 aa), THEBA_RS04745 (WP_014730661.1, 279 aa), THEBA_RS06670 (WP_014730977.1, 291 aa)
  D-glyceraldehyde + A + H2O = (R)-glycerate + AH2 + H(+)
- CutC, Glyceraldehyde dehydrogenase small chain (COG2080; EC 1.2.99.8): THEBA_RS04735 (WP_006492646.1, 157 aa), THEBA_RS04755 (WP_014730663.1, 158 aa), THEBA_RS06665 (WP_006486709.1, 167 aa)
  D-glyceraldehyde + A + H2O = (R)-glycerate + AH2 + H(+)
- GckA, Glycerate 2-kinase (COG2379; EC 2.7.1.165): THEBA_RS04935 (WP_014730695.1, 413 aa)
  (R)-glycerate + ATP = (2R)-2-phosphoglycerate + ADP + H(+)
Not found in this genome: Gld (COG2303), GntK (COG3265), GarK (COG1929)
